Organism: Glycine max
Source: MapMan bin assignment (MapMan store resource 533)

Genes assigned to this bin (3):
- glyma.05g074000
- ICL (isocitrate lyase 2)
- ICL1 (isocitrate lyase 1-like)

MapMan bin: Lipid metabolism > fatty acid metabolism > fatty acid degradation > glyoxylate cycle > isocitrate lyase
Identifier: 5.1.9.6.3
Parent bin: Lipid metabolism > fatty acid metabolism > fatty acid degradation > glyoxylate cycle
